Organism: Mycobacterium longobardum. Proteins placed by automatic annotation (unreviewed entries).

Sub-pathway: (S)-tetrahydrodipicolinate from L-aspartate
Step 1 of 4: aspartate kinase (EC 2.7.2.4). Genes: AWC16_15950 (A0A1X1YF09)
  L-aspartate + ATP = 4-phospho-L-aspartate + ADP [RHEA:23776]
Step 2 of 4: aspartate-semialdehyde dehydrogenase (EC 1.2.1.11). Genes: asd (AWC16_15945, A0A1X1YF36)
  L-aspartate 4-semialdehyde + phosphate + NADP(+) = 4-phospho-L-aspartate + NADPH + H(+) [RHEA:24284]
Step 3 of 4: 4-hydroxy-tetrahydrodipicolinate synthase (EC 4.3.3.7). Genes: dapA (AWC16_06015, A0A1X1YPE4)
  L-aspartate 4-semialdehyde + pyruvate = (2S,4S)-4-hydroxy-2,3,4,5-tetrahydrodipicolinate + H2O + H(+) [RHEA:34171]
Step 4 of 4: 4-hydroxy-tetrahydrodipicolinate reductase (EC 1.17.1.8). Genes: dapB (AWC16_05880, A0A1X1YNV9)
  (S)-2,3,4,5-tetrahydrodipicolinate + NAD(+) + H2O = (2S,4S)-4-hydroxy-2,3,4,5-tetrahydrodipicolinate + NADH + H(+) [RHEA:35323]
  (S)-2,3,4,5-tetrahydrodipicolinate + NADP(+) + H2O = (2S,4S)-4-hydroxy-2,3,4,5-tetrahydrodipicolinate + NADPH + H(+) [RHEA:35331]

Sub-pathway: LL-2,6-diaminopimelate from (S)-tetrahydrodipicolinate (succinylase route)
Step 1 of 3: 2,3,4,5-tetrahydropyridine-2,6-dicarboxylate N-succinyltransferase (EC 2.3.1.117). Genes: dapD (AWC16_17220, A0A1X1YDK9)
  (S)-2,3,4,5-tetrahydrodipicolinate + succinyl-CoA + H2O = (S)-2-succinylamino-6-oxoheptanedioate + CoA [RHEA:17325]

Sub-pathway: DL-2,6-diaminopimelate from LL-2,6-diaminopimelate
Step 1 of 1: diaminopimelate epimerase (EC 5.1.1.7). Genes: dapF (AWC16_06210, A0A1X1YNZ6)
  (2S,6S)-2,6-diaminopimelate = meso-2,6-diaminopimelate [RHEA:15393]

Sub-pathway: L-lysine from DL-2,6-diaminopimelate
Step 1 of 1: diaminopimelate decarboxylase (EC 4.1.1.20). Genes: lysA (AWC16_00835, A0A1X1Y6H3)
  meso-2,6-diaminopimelate + H(+) = L-lysine + CO2 [RHEA:15101]

Pathway: L-lysine biosynthesis via DAP pathway (amino-acid biosynthesis) in Mycobacterium longobardum.
